Organism: Nibribacter ruber. Proteins placed by automatic annotation (unreviewed entries).

Sub-pathway: ADP-L-glycero-beta-D-manno-heptose from D-glycero-beta-D-manno-heptose 7-phosphate
Step 4 of 4: ADP-glyceromanno-heptose 6-epimerase (EC 5.1.3.20). Genes: rfaD (GU926_06435, A0A6P1NTN5)
  ADP-D-glycero-beta-D-manno-heptose = ADP-L-glycero-beta-D-manno-heptose [RHEA:17577]

Pathway: ADP-L-glycero-beta-D-manno-heptose biosynthesis (nucleotide-sugar biosynthesis) in Nibribacter ruber.
